# Propanoate metabolism - Terriglobus saanensis
KEGG pathway tsa00640
Organism: Terriglobus saanensis (Prokaryotes > Bacteria > Acidobacteriota > Terriglobus)
The steps and any description are KEGG's general ones. This genome's genes are matched to them by orthology.
Class: Metabolism > Carbohydrate metabolism

[Reactions]
  (S)-Methylmalonyl-CoA <=> (R)-Methylmalonyl-CoA. (R)-Methylmalonyl-CoA <=> (S)-Methylmalonyl-CoA (R02765, EC 5.1.99.1). Catalysed by methylmalonyl-CoA/ethylmalonyl-CoA epimerase: AciPR4_3516.
  Oxaloacetate + Propanoyl-CoA <=> 2-Methylcitrate. 2-Methylcitrate + CoA <=> Propanoyl-CoA + Oxaloacetate + H2O (R00931, EC 2.3.3.5). Catalysed by 2-methylcitrate synthase: AciPR4_2993.
  (Z)-But-2-ene-1,2,3-tricarboxylate <=> (2S,3R)-3-Hydroxybutane-1,2,3-tricarboxylate. (2S,3R)-3-Hydroxybutane-1,2,3-tricarboxylate <=> (Z)-But-2-ene-1,2,3-tricarboxylate + H2O (R04425, EC 4.2.1.99). Catalysed by aconitate hydratase A / 2-methylisocitrate dehydratase: AciPR4_2800, AciPR4_2804, AciPR4_3821.
  Propanoyl-CoA <=> Propionyladenylate. Propionyladenylate + CoA <=> AMP + Propanoyl-CoA (R00926, EC 6.2.1.1). Catalysed by acetyl-CoA synthetase: AciPR4_1147.
  Propionyladenylate <=> Propanoate. ATP + Propanoate <=> Diphosphate + Propionyladenylate (R01354, EC 6.2.1.1). Catalysed by acetyl-CoA synthetase: AciPR4_1147.
  Thiamin diphosphate + 2-Oxobutanoate => 2-(alpha-Hydroxypropyl)thiamine diphosphate. 2-Oxobutanoate + Thiamin diphosphate <=> 2-(alpha-Hydroxypropyl)thiamine diphosphate + CO2 (R10996, EC 1.2.4.4). Catalysed by 2-oxoisovalerate dehydrogenase E1 component: AciPR4_2010.
  2-(alpha-Hydroxypropyl)thiamine diphosphate + Enzyme N6-(lipoyl)lysine <=> Enzyme N6-(S-propyldihydrolipoyl)lysine + Thiamin diphosphate (R10997, EC 1.2.4.4). Catalysed by 2-oxoisovalerate dehydrogenase E1 component: AciPR4_2010.
  Enzyme N6-(dihydrolipoyl)lysine => Enzyme N6-(lipoyl)lysine. Enzyme N6-(dihydrolipoyl)lysine + NAD+ <=> Enzyme N6-(lipoyl)lysine + NADH + H+ (R07618, EC 1.8.1.4). Catalysed by dihydrolipoyl dehydrogenase: AciPR4_0011.
  Propanoate <=> Propanoyl phosphate. ATP + Propanoate <=> ADP + Propanoyl phosphate (R01353, EC 2.7.2.1). Catalysed by acetate kinase: AciPR4_0488.
  Acetyl-CoA => Malonyl-CoA. ATP + Acetyl-CoA + HCO3- <=> ADP + Orthophosphate + Malonyl-CoA (R00742, EC 6.4.1.2). Catalysed by acetyl-CoA carboxylase, biotin carboxylase subunit: AciPR4_2043; acetyl-CoA carboxylase carboxyl transferase subunit alpha: AciPR4_1939; acetyl-CoA carboxylase carboxyl transferase subunit beta: AciPR4_4125; acetyl-CoA carboxylase biotin carboxyl carrier protein: AciPR4_2044.
  Succinate <=> Succinyl-CoA. ATP + Succinate + CoA <=> ADP + Orthophosphate + Succinyl-CoA (R00405, EC 6.2.1.5). Catalysed by succinyl-CoA synthetase alpha subunit: AciPR4_3149; succinyl-CoA synthetase beta subunit: AciPR4_3148.
